Organism: Rarobacter faecitabidus. Proteins placed by automatic annotation (unreviewed entries).

Sub-pathway: FMN from riboflavin (ATP route)
Step 1 of 1: riboflavin kinase (EC 2.7.1.26); FAD synthase (EC 2.7.7.2). Genes: FB461_1177 (A0A542ZWF0)
  riboflavin + ATP = FMN + ADP + H(+) [RHEA:14357]
  FMN + ATP + H(+) = FAD + diphosphate [RHEA:17237]

Pathway: FMN biosynthesis (cofactor biosynthesis) in Rarobacter faecitabidus.
